Fatty acid biosynthesis - Bernardetia litoralis
KEGG pathway fli00061
Organism: Bernardetia litoralis (Prokaryotes > Bacteria > Bacteroidota > Bernardetia)
Genes are placed on KEGG's reference pathway by orthology. The organism may not use every step.
Class: Metabolism > Lipid metabolism

Fatty acid biosynthesis, elongation (module M00083, complete in this genome):
1. Acetyl-[acyl-carrier protein] + Malonyl-[acyl-carrier protein] => Acetoacetyl-[acp]. Acetyl-[acyl-carrier protein] + Malonyl-[acyl-carrier protein] <=> Acetoacetyl-[acp] + CO2 + Acyl-carrier protein (R04355, EC 2.3.1.179). Catalysed by 3-oxoacyl-[acyl-carrier-protein] synthase II: Fleli_1516.
2. Acetoacetyl-[acp] <=> (3R)-3-Hydroxybutanoyl-[acyl-carrier protein]. (3R)-3-Hydroxybutanoyl-[acyl-carrier protein] + NADP+ <=> Acetoacetyl-[acp] + NADPH + H+ (R04533, EC 1.1.1.100). Catalysed by 3-oxoacyl-[acyl-carrier protein] reductase: Fleli_1814, Fleli_3714, Fleli_3958, Fleli_0390.
3. (3R)-3-Hydroxybutanoyl-[acyl-carrier protein] <=> But-2-enoyl-[acyl-carrier protein]. (3R)-3-Hydroxybutanoyl-[acyl-carrier protein] <=> But-2-enoyl-[acyl-carrier protein] + H2O (R04428, EC 4.2.1.59). Catalysed by UDP-3-O-[3-hydroxymyristoyl] N-acetylglucosamine deacetylase / 3-hydroxyacyl-[acyl-carrier-protein] dehydratase: Fleli_1505.
4. But-2-enoyl-[acyl-carrier protein] <=> Butyryl-[acp]. Butyryl-[acp] + NAD+ <=> But-2-enoyl-[acyl-carrier protein] + NADH + H+ (R04429, EC 1.3.1.9). Catalysed by enoyl-[acyl-carrier protein] reductase I: Fleli_2095. Alternatively: Butyryl-[acp] + NADP+ <=> But-2-enoyl-[acyl-carrier protein] + NADPH + H+ (R04430, EC 1.3.1.10). Catalysed by enoyl-[acyl-carrier protein] reductase I: Fleli_2095.
5. Butyryl-[acp] + Malonyl-[acyl-carrier protein] => 3-Oxohexanoyl-[acp]. Butyryl-[acp] + Malonyl-[acyl-carrier protein] <=> 3-Oxohexanoyl-[acp] + CO2 + Acyl-carrier protein (R04952, EC 2.3.1.179). Catalysed by 3-oxoacyl-[acyl-carrier-protein] synthase II: Fleli_1516.
6. 3-Oxohexanoyl-[acp] <=> (3R)-3-Hydroxyhexanoyl-[acyl-carrier protein]. (3R)-3-Hydroxyhexanoyl-[acyl-carrier protein] + NADP+ <=> 3-Oxohexanoyl-[acp] + NADPH + H+ (R04953, EC 1.1.1.100). Catalysed by 3-oxoacyl-[acyl-carrier protein] reductase: Fleli_1814, Fleli_3714, Fleli_3958, Fleli_0390.
7. (3R)-3-Hydroxyhexanoyl-[acyl-carrier protein] <=> trans-Hex-2-enoyl-[acp]. (3R)-3-Hydroxyhexanoyl-[acyl-carrier protein] <=> trans-Hex-2-enoyl-[acp] + H2O (R04954, EC 4.2.1.59). Catalysed by UDP-3-O-[3-hydroxymyristoyl] N-acetylglucosamine deacetylase / 3-hydroxyacyl-[acyl-carrier-protein] dehydratase: Fleli_1505.
8. trans-Hex-2-enoyl-[acp] <=> Hexanoyl-[acp]. Hexanoyl-[acp] + NAD+ <=> trans-Hex-2-enoyl-[acp] + NADH + H+ (R04955, EC 1.3.1.9). Catalysed by enoyl-[acyl-carrier protein] reductase I: Fleli_2095. Alternatively: Hexanoyl-[acp] + NADP+ <=> trans-Hex-2-enoyl-[acp] + NADPH + H+ (R04956, EC 1.3.1.10). Catalysed by enoyl-[acyl-carrier protein] reductase I: Fleli_2095.
9. Hexanoyl-[acp] + Malonyl-[acyl-carrier protein] => 3-Oxooctanoyl-[acp]. Hexanoyl-[acp] + Malonyl-[acyl-carrier protein] <=> 3-Oxooctanoyl-[acp] + CO2 + Acyl-carrier protein (R04957, EC 2.3.1.179). Catalysed by 3-oxoacyl-[acyl-carrier-protein] synthase II: Fleli_1516.
10. 3-Oxooctanoyl-[acp] <=> (3R)-3-Hydroxyoctanoyl-[acyl-carrier protein]. (3R)-3-Hydroxyoctanoyl-[acyl-carrier protein] + NADP+ <=> 3-Oxooctanoyl-[acp] + NADPH + H+ (R04536, EC 1.1.1.100). Catalysed by 3-oxoacyl-[acyl-carrier protein] reductase: Fleli_1814, Fleli_3714, Fleli_3958, Fleli_0390.
11. (3R)-3-Hydroxyoctanoyl-[acyl-carrier protein] <=> trans-Oct-2-enoyl-[acp]. (3R)-3-Hydroxyoctanoyl-[acyl-carrier protein] <=> trans-Oct-2-enoyl-[acp] + H2O (R04537, EC 4.2.1.59). Catalysed by UDP-3-O-[3-hydroxymyristoyl] N-acetylglucosamine deacetylase / 3-hydroxyacyl-[acyl-carrier-protein] dehydratase: Fleli_1505.
12. trans-Oct-2-enoyl-[acp] <=> Octanoyl-[acp]. Octanoyl-[acp] + NAD+ <=> trans-Oct-2-enoyl-[acp] + NADH + H+ (R04958, EC 1.3.1.9). Catalysed by enoyl-[acyl-carrier protein] reductase I: Fleli_2095. Alternatively: Octanoyl-[acp] + NADP+ <=> trans-Oct-2-enoyl-[acp] + NADPH + H+ (R04959, EC 1.3.1.10). Catalysed by enoyl-[acyl-carrier protein] reductase I: Fleli_2095.
13. Octanoyl-[acp] + Malonyl-[acyl-carrier protein] => 3-Oxodecanoyl-[acp]. Octanoyl-[acp] + Malonyl-[acyl-carrier protein] <=> 3-Oxodecanoyl-[acp] + CO2 + Acyl-carrier protein (R04960, EC 2.3.1.179). Catalysed by 3-oxoacyl-[acyl-carrier-protein] synthase II: Fleli_1516.
14. 3-Oxodecanoyl-[acp] <=> (3R)-3-Hydroxydecanoyl-[acyl-carrier protein]. (3R)-3-Hydroxydecanoyl-[acyl-carrier protein] + NADP+ <=> 3-Oxodecanoyl-[acp] + NADPH (R04534, EC 1.1.1.100). Catalysed by 3-oxoacyl-[acyl-carrier protein] reductase: Fleli_1814, Fleli_3714, Fleli_3958, Fleli_0390.
15. (3R)-3-Hydroxydecanoyl-[acyl-carrier protein] <=> trans-Dec-2-enoyl-[acp]. (3R)-3-Hydroxydecanoyl-[acyl-carrier protein] <=> trans-Dec-2-enoyl-[acp] + H2O (R04535, EC 4.2.1.59). Catalysed by UDP-3-O-[3-hydroxymyristoyl] N-acetylglucosamine deacetylase / 3-hydroxyacyl-[acyl-carrier-protein] dehydratase: Fleli_1505.
16. trans-Dec-2-enoyl-[acp] <=> Decanoyl-[acp]. Decanoyl-[acp] + NAD+ <=> trans-Dec-2-enoyl-[acp] + NADH + H+ (R04961, EC 1.3.1.9). Catalysed by enoyl-[acyl-carrier protein] reductase I: Fleli_2095. Alternatively: Decanoyl-[acp] + NADP+ <=> trans-Dec-2-enoyl-[acp] + NADPH + H+ (R04962, EC 1.3.1.10). Catalysed by enoyl-[acyl-carrier protein] reductase I: Fleli_2095.
17. Decanoyl-[acp] + Malonyl-[acyl-carrier protein] => 3-Oxododecanoyl-[acp]. Decanoyl-[acp] + Malonyl-[acyl-carrier protein] <=> 3-Oxododecanoyl-[acp] + CO2 + Acyl-carrier protein (R04963, EC 2.3.1.179). Catalysed by 3-oxoacyl-[acyl-carrier-protein] synthase II: Fleli_1516.
18. 3-Oxododecanoyl-[acp] <=> (3R)-3-Hydroxydodecanoyl-[acyl-carrier protein]. (3R)-3-Hydroxydodecanoyl-[acyl-carrier protein] + NADP+ <=> 3-Oxododecanoyl-[acp] + NADPH + H+ (R04964, EC 1.1.1.100). Catalysed by 3-oxoacyl-[acyl-carrier protein] reductase: Fleli_1814, Fleli_3714, Fleli_3958, Fleli_0390.
19. (3R)-3-Hydroxydodecanoyl-[acyl-carrier protein] <=> trans-Dodec-2-enoyl-[acp]. (3R)-3-Hydroxydodecanoyl-[acyl-carrier protein] <=> trans-Dodec-2-enoyl-[acp] + H2O (R04965, EC 4.2.1.59). Catalysed by UDP-3-O-[3-hydroxymyristoyl] N-acetylglucosamine deacetylase / 3-hydroxyacyl-[acyl-carrier-protein] dehydratase: Fleli_1505.
20. trans-Dodec-2-enoyl-[acp] <=> Dodecanoyl-[acyl-carrier protein]. Dodecanoyl-[acyl-carrier protein] + NAD+ <=> trans-Dodec-2-enoyl-[acp] + NADH + H+ (R04724, EC 1.3.1.9). Catalysed by enoyl-[acyl-carrier protein] reductase I: Fleli_2095. Alternatively: Dodecanoyl-[acyl-carrier protein] + NADP+ <=> trans-Dodec-2-enoyl-[acp] + NADPH + H+ (R04725, EC 1.3.1.10). Catalysed by enoyl-[acyl-carrier protein] reductase I: Fleli_2095.
21. Dodecanoyl-[acyl-carrier protein] + Malonyl-[acyl-carrier protein] => 3-Oxotetradecanoyl-[acp]. Dodecanoyl-[acyl-carrier protein] + Malonyl-[acyl-carrier protein] <=> 3-Oxotetradecanoyl-[acp] + CO2 + Acyl-carrier protein (R04726, EC 2.3.1.179). Catalysed by 3-oxoacyl-[acyl-carrier-protein] synthase II: Fleli_1516.
22. 3-Oxotetradecanoyl-[acp] <=> (3R)-3-Hydroxytetradecanoyl-[acyl-carrier protein]. (3R)-3-Hydroxytetradecanoyl-[acyl-carrier protein] + NADP+ <=> 3-Oxotetradecanoyl-[acp] + NADPH + H+ (R04566, EC 1.1.1.100). Catalysed by 3-oxoacyl-[acyl-carrier protein] reductase: Fleli_1814, Fleli_3714, Fleli_3958, Fleli_0390.
23. (3R)-3-Hydroxytetradecanoyl-[acyl-carrier protein] <=> trans-Tetradec-2-enoyl-[acp]. (3R)-3-Hydroxytetradecanoyl-[acyl-carrier protein] <=> trans-Tetradec-2-enoyl-[acp] + H2O (R04568, EC 4.2.1.59). Catalysed by UDP-3-O-[3-hydroxymyristoyl] N-acetylglucosamine deacetylase / 3-hydroxyacyl-[acyl-carrier-protein] dehydratase: Fleli_1505.
24. trans-Tetradec-2-enoyl-[acp] <=> Tetradecanoyl-[acp]. Tetradecanoyl-[acp] + NAD+ <=> trans-Tetradec-2-enoyl-[acp] + NADH + H+ (R04966, EC 1.3.1.9). Catalysed by enoyl-[acyl-carrier protein] reductase I: Fleli_2095. Alternatively: Tetradecanoyl-[acp] + NADP+ <=> trans-Tetradec-2-enoyl-[acp] + NADPH + H+ (R04967, EC 1.3.1.10). Catalysed by enoyl-[acyl-carrier protein] reductase I: Fleli_2095.
25. Tetradecanoyl-[acp] + Malonyl-[acyl-carrier protein] => 3-Oxohexadecanoyl-[acp]. Tetradecanoyl-[acp] + Malonyl-[acyl-carrier protein] <=> 3-Oxohexadecanoyl-[acp] + CO2 + Acyl-carrier protein (R04968, EC 2.3.1.179). Catalysed by 3-oxoacyl-[acyl-carrier-protein] synthase II: Fleli_1516.
26. 3-Oxohexadecanoyl-[acp] <=> (3R)-3-Hydroxypalmitoyl-[acyl-carrier protein]. (3R)-3-Hydroxypalmitoyl-[acyl-carrier protein] + NADP+ <=> 3-Oxohexadecanoyl-[acp] + NADPH + H+ (R04543, EC 1.1.1.100). Catalysed by 3-oxoacyl-[acyl-carrier protein] reductase: Fleli_1814, Fleli_3714, Fleli_3958, Fleli_0390.
27. (3R)-3-Hydroxypalmitoyl-[acyl-carrier protein] <=> trans-Hexadec-2-enoyl-[acp]. (3R)-3-Hydroxypalmitoyl-[acyl-carrier protein] <=> trans-Hexadec-2-enoyl-[acp] + H2O (R04544, EC 4.2.1.59). Catalysed by UDP-3-O-[3-hydroxymyristoyl] N-acetylglucosamine deacetylase / 3-hydroxyacyl-[acyl-carrier-protein] dehydratase: Fleli_1505.
28. trans-Hexadec-2-enoyl-[acp] <=> Hexadecanoyl-[acp]. Hexadecanoyl-[acp] + NAD+ <=> trans-Hexadec-2-enoyl-[acp] + NADH + H+ (R04969, EC 1.3.1.9). Catalysed by enoyl-[acyl-carrier protein] reductase I: Fleli_2095. Alternatively: Hexadecanoyl-[acp] + NADP+ <=> trans-Hexadec-2-enoyl-[acp] + NADPH + H+ (R04970, EC 1.3.1.10). Catalysed by enoyl-[acyl-carrier protein] reductase I: Fleli_2095.

Fatty acid biosynthesis, initiation (module M00082, complete in this genome):
1. Acetyl-CoA <=> Malonyl-CoA. ATP + Acetyl-CoA + HCO3- <=> ADP + Orthophosphate + Malonyl-CoA (R00742, EC 6.4.1.2). Catalysed by acetyl-CoA carboxylase, biotin carboxylase subunit: Fleli_0440; acetyl-CoA carboxylase carboxyl transferase subunit alpha: Fleli_1744; acetyl-CoA carboxylase carboxyl transferase subunit beta: Fleli_1607; acetyl-CoA carboxylase biotin carboxyl carrier protein: Fleli_0439.
2. Malonyl-CoA => Malonyl-[acyl-carrier protein]. Malonyl-CoA + Acyl-carrier protein <=> CoA + Malonyl-[acyl-carrier protein] (R01626, EC 2.3.1.39). Catalysed by [acyl-carrier-protein] S-malonyltransferase: Fleli_0633.
3. From the substrate of step 1: Acetyl-CoA => Acetyl-[acyl-carrier protein]. Reaction R01624. No gene is listed for this step.
4. Acetyl-[acyl-carrier protein] + Malonyl-[acyl-carrier protein] => Acetoacetyl-[acp]. Reaction R04355 (Fleli_1516), as in step 1 of module M00083.
  Alternative to steps 3-4: Acetyl-CoA + Malonyl-[acyl-carrier protein] => Acetoacetyl-[acp]. Acetyl-CoA + Malonyl-[acyl-carrier protein] <=> Acetoacetyl-[acp] + CoA + CO2 (R10707, EC 2.3.1.180). Catalysed by 3-oxoacyl-[acyl-carrier-protein] synthase III: Fleli_3161.

Further reactions:
  Hexadecanoic acid => Palmitoyl-CoA. ATP + Hexadecanoic acid + CoA <=> AMP + Palmitoyl-CoA + Diphosphate (R01280, EC 6.2.1.3). Catalysed by long-chain-fatty-acid---CoA ligase: Fleli_0447, Fleli_0919.
  Acyl-[acyl-carrier protein] + Malonyl-[acyl-carrier protein] => 3-Oxoacyl-[acyl-carrier protein]. Acyl-[acyl-carrier protein] + Malonyl-[acyl-carrier protein] <=> 3-Oxoacyl-[acyl-carrier protein] + CO2 + Acyl-carrier protein (R02768, EC 2.3.1.179). Catalysed by 3-oxoacyl-[acyl-carrier-protein] synthase II: Fleli_1516.
  3-Oxoacyl-[acyl-carrier protein] <=> (3R)-3-Hydroxyacyl-[acyl-carrier protein]. (3R)-3-Hydroxyacyl-[acyl-carrier protein] + NADP+ <=> 3-Oxoacyl-[acyl-carrier protein] + NADPH + H+ (R02767, EC 1.1.1.100). Catalysed by 3-oxoacyl-[acyl-carrier protein] reductase: Fleli_1814, Fleli_3714, Fleli_3958, Fleli_0390.
  (3R)-3-Hydroxyacyl-[acyl-carrier protein] <=> trans-2,3-Dehydroacyl-[acyl-carrier protein]. (3R)-3-Hydroxyacyl-[acyl-carrier protein] <=> trans-2,3-Dehydroacyl-[acyl-carrier protein] + H2O (R10208, EC 4.2.1.59). Catalysed by UDP-3-O-[3-hydroxymyristoyl] N-acetylglucosamine deacetylase / 3-hydroxyacyl-[acyl-carrier-protein] dehydratase: Fleli_1505.
  trans-2,3-Dehydroacyl-[acyl-carrier protein] <=> Acyl-[acyl-carrier protein]. Acyl-[acyl-carrier protein] + NAD+ <=> trans-2,3-Dehydroacyl-[acyl-carrier protein] + NADH + H+ (R01403, EC 1.3.1.9). Catalysed by enoyl-[acyl-carrier protein] reductase I: Fleli_2095.
  trans-2,3-Dehydroacyl-[acyl-carrier protein] <=> Acyl-[acyl-carrier protein]. Acyl-[acyl-carrier protein] + NADP+ <=> trans-2,3-Dehydroacyl-[acyl-carrier protein] + NADPH + H+ (R01404, EC 1.3.1.10). Catalysed by enoyl-[acyl-carrier protein] reductase I: Fleli_2095.
  Hexadecanoyl-[acp] + Malonyl-[acyl-carrier protein] => 3-Oxostearoyl-[acp]. Hexadecanoyl-[acp] + Malonyl-[acyl-carrier protein] <=> 3-Oxostearoyl-[acp] + Acyl-carrier protein + CO2 (R07762, EC 2.3.1.179). Catalysed by 3-oxoacyl-[acyl-carrier-protein] synthase II: Fleli_1516.
  3-Oxostearoyl-[acp] <=> (3R)-3-Hydroxyoctadecanoyl-[acyl-carrier protein]. 3-Oxostearoyl-[acp] + NADPH + H+ <=> (3R)-3-Hydroxyoctadecanoyl-[acyl-carrier protein] + NADP+ (R07763, EC 1.1.1.100). Catalysed by 3-oxoacyl-[acyl-carrier protein] reductase: Fleli_1814, Fleli_3714, Fleli_3958, Fleli_0390.
  (2E)-Octadecenoyl-[acp] <=> Octadecanoyl-[acyl-carrier protein]. (2E)-Octadecenoyl-[acp] + NADH + H+ <=> Octadecanoyl-[acyl-carrier protein] + NAD+ (R07765, EC 1.3.1.9). Catalysed by enoyl-[acyl-carrier protein] reductase I: Fleli_2095.
  Octadecanoyl-[acyl-carrier protein] => Oleoyl-[acyl-carrier protein]. Octadecanoyl-[acyl-carrier protein] + 2 Reduced ferredoxin + Oxygen + 2 H+ <=> Oleoyl-[acyl-carrier protein] + 2 Oxidized ferredoxin + 2 H2O (R03370, EC 1.14.19.2). Catalysed by acyl-[acyl-carrier protein] desaturase: Fleli_0508.
  Hexadecanoyl-[acp] => Hexadecenoyl-[acyl-carrier protein]. Hexadecanoyl-[acp] + 2 Reduced ferredoxin + Oxygen + 2 H+ <=> Hexadecenoyl-[acyl-carrier protein] + 2 Oxidized ferredoxin + 2 H2O (R08161, EC 1.14.19.2). Catalysed by acyl-[acyl-carrier protein] desaturase: Fleli_0508.
  Long-chain fatty acid => Long-chain acyl-CoA. ATP + Long-chain fatty acid + CoA <=> AMP + Diphosphate + Long-chain acyl-CoA (R00390, EC 6.2.1.3). Catalysed by long-chain-fatty-acid---CoA ligase: Fleli_0447, Fleli_0919.

Other genes on the map:
  Fleli_0563: acyl carrier protein [K02078]
  Fleli_1517: acyl carrier protein [K02078]

Compounds on the reference map, across all species:
Acetyl-CoA; Malonyl-CoA; Palmitoyl-CoA; Acyl-[acyl-carrier protein]; Acyl-carrier protein; Hexadecanoic acid; Malonate; Long-chain fatty acid; 3-Oxoacyl-[acyl-carrier protein]; trans-2,3-Dehydroacyl-[acyl-carrier protein]; (9Z)-Octadecenoic acid; Oleoyl-[acyl-carrier protein]; Malonyl-[acyl-carrier protein]; (3R)-3-Hydroxyacyl-[acyl-carrier protein]; Octadecanoic acid; Decanoic acid; Dodecanoic acid; Long-chain acyl-CoA; Acetyl-[acyl-carrier protein]; Octadecanoyl-[acyl-carrier protein]; cis-Dec-3-enoyl-[acp]; But-2-enoyl-[acyl-carrier protein]; (3R)-3-Hydroxybutanoyl-[acyl-carrier protein]; (3R)-3-Hydroxydecanoyl-[acyl-carrier protein]; (3R)-3-Hydroxyoctanoyl-[acyl-carrier protein]; (3R)-3-Hydroxypalmitoyl-[acyl-carrier protein]; (3R)-3-Hydroxytetradecanoyl-[acyl-carrier protein]; Dodecanoyl-[acyl-carrier protein]; Acetoacetyl-[acp]; Butyryl-[acp]; 3-Oxohexanoyl-[acp]; (3R)-3-Hydroxyhexanoyl-[acyl-carrier protein]; trans-Hex-2-enoyl-[acp]; Hexanoyl-[acp]; 3-Oxooctanoyl-[acp]; trans-Oct-2-enoyl-[acp]; Octanoyl-[acp]; 3-Oxodecanoyl-[acp]; trans-Dec-2-enoyl-[acp]; Decanoyl-[acp]; 3-Oxododecanoyl-[acp]; (3R)-3-Hydroxydodecanoyl-[acyl-carrier protein]; trans-Dodec-2-enoyl-[acp]; 3-Oxotetradecanoyl-[acp]; trans-Tetradec-2-enoyl-[acp]; Tetradecanoyl-[acp]; 3-Oxohexadecanoyl-[acp]; trans-Hexadec-2-enoyl-[acp]; Hexadecanoyl-[acp]; Octanoic acid; Tetradecanoic acid; (9Z)-Hexadecenoic acid; 3-Oxostearoyl-[acp]; (3R)-3-Hydroxyoctadecanoyl-[acyl-carrier protein]; (2E)-Octadecenoyl-[acp]; Hexadecenoyl-[acyl-carrier protein]; Long-chain acyl-[acyl-carrier protein]; n-7 Unsaturated acyl-[acyl-carrier protein]

Modules complete in this genome:
  beta-Oxidation, acyl-CoA synthesis (M00086)
  Fatty acid biosynthesis, initiation (M00082)
  Fatty acid biosynthesis, elongation (M00083)

Related pathways:
  Citrate cycle (TCA cycle); Fatty acid degradation; Mycolic acid biosynthesis; beta-Alanine metabolism; Glycerolipid metabolism; Glycerophospholipid metabolism; Pyruvate metabolism; Lipoic acid metabolism
